Organism: Ananas comosus

Inferred computationally, by protein orthology, from the curated rice pathway; names of forms and residue numbers follow that pathway's proteins.

Steps, following the curated links (steps without a link are placed after those that make their inputs):

Step 1: ornithine carbamoyltransferase
Inputs: L-Cit + Pi
Outputs: L-Orn + CAP
Location: cytosol
Catalyst: Aco012775.1.path1, ornithine carbamoyltransferase activity (EC 2.1.3.3)
Where:
  L-Cit = L-citrulline zwitterion
  L-Orn = L-ornithinium(1+)
  CAP = carbamoyl phosphate(2-)
Follows, from another pathway: Synthesis of L-Ornithine catalyzed by acetyltransferase; Synthesis of L-Ornithine catalyzed by deacetylase; arginase
Next: step 2
Leads on, in another pathway, to: ornithine aminotransferase (L-glutamate-5-semialdehyde to L-ornithine)

Step 2: ornithine aminotransferase
Inputs: L-Orn + 2OG
Outputs: L-Glu5S + L-Glu
Location: cytosol
Catalyst: LOC109712988, L-ornithine transaminase activity (EC 2.6.1.13)
Where:
  2OG = 2-oxoglutarate(2-)
  L-Glu5S = L-glutamic 5-semialdehyde zwitterion
  L-Glu = L-glutamate(1-)
Follows, from another pathway: arginase
Next: step 1
Leads on, in another pathway, to: ornithine carbamoyltransferase (L-ornithine to L-citrulline)

Step 3: pyrroline-5-carboxylate reductase
Inputs: 1PYR-5COOH + NAD(P)H + H+
Outputs: L-Pro + NAD(P)+
Location: cytosol
Catalyst: Aco002357.1.path1, pyrroline-5-carboxylate reductase activity (EC 1.5.1.2)
Where:
  1PYR-5COOH = (S)-1-pyrroline-5-carboxylate
  NAD(P)H = any of NADH, NADPH
  L-Pro = L-proline zwitterion
  NAD(P)+ = any of NAD+, NADP+

Genes (3): Aco002357.1.path1, Aco012775.1.path1, LOC109712988

Pathway: Proline biosynthesis V (from arginine)
Plant Reactome R-ACO-1119318; GO: L-proline biosynthetic process (GO:0055129)

Part of: Amino acid biosynthesis